Organism: Flavivirga rizhaonensis. Proteins placed by automatic annotation (unreviewed entries).

Sub-pathway: (S)-tetrahydrodipicolinate from L-aspartate
Step 1 of 4: aspartate kinase (EC 2.7.2.4). Genes: EM932_14040 (A0A4S1DUN6), EM932_13400 (A0A4S1DVS8)
  L-aspartate + ATP = 4-phospho-L-aspartate + ADP [RHEA:23776]
Step 1 of 4: aspartate kinase (EC 2.7.2.4); homoserine dehydrogenase (EC 1.1.1.3). Genes: thrA (EM932_16620, A0A4S1DUL4), thrA (EM932_05850, A0A4S1DZV9)
  L-aspartate + ATP = 4-phospho-L-aspartate + ADP [RHEA:23776]
  L-homoserine + NADP(+) = L-aspartate 4-semialdehyde + NADPH + H(+) [RHEA:15761]
  L-homoserine + NAD(+) = L-aspartate 4-semialdehyde + NADH + H(+) [RHEA:15757]
Step 2 of 4: aspartate-semialdehyde dehydrogenase (EC 1.2.1.11). Genes: asd (EM932_19630, A0A4S1DST0)
  L-aspartate 4-semialdehyde + phosphate + NADP(+) = 4-phospho-L-aspartate + NADPH + H(+) [RHEA:24284]
Step 3 of 4: 4-hydroxy-tetrahydrodipicolinate synthase (EC 4.3.3.7). Genes: dapA (EM932_14490, A0A4V3P4J3)
  L-aspartate 4-semialdehyde + pyruvate = (2S,4S)-4-hydroxy-2,3,4,5-tetrahydrodipicolinate + H2O + H(+) [RHEA:34171]

Sub-pathway: DL-2,6-diaminopimelate from LL-2,6-diaminopimelate
Step 1 of 1: diaminopimelate epimerase (EC 5.1.1.7). Genes: dapF (EM932_14605, A0A4S1DUJ1)
  (2S,6S)-2,6-diaminopimelate = meso-2,6-diaminopimelate [RHEA:15393]

Sub-pathway: L-lysine from DL-2,6-diaminopimelate
Step 1 of 1: diaminopimelate decarboxylase (EC 4.1.1.20). Genes: lysA (EM932_08470, A0A4S1DY31)
  meso-2,6-diaminopimelate + H(+) = L-lysine + CO2 [RHEA:15101]

Pathway: L-lysine biosynthesis via DAP pathway (amino-acid biosynthesis) in Flavivirga rizhaonensis.
